Organism: Hyphococcus flavus MCCC 1K03223, genome GCF_028748065.1 (Alphaproteobacteria); 7 of 16 orthologous groups of one pathway present.

- RpoA, DNA-directed RNA polymerase, alpha subunit/40 kD subunit (COG0202): PUV54_RS13710 (WP_274492832.1, 341 aa)
- RpoB, DNA-directed RNA polymerase, beta subunit/140 kD subunit (COG0085): PUV54_RS13545 (WP_274492801.1, 1359 aa)
- RpoC, DNA-directed RNA polymerase, beta' subunit/160 kD subunit (COG0086): PUV54_RS13555 (WP_274492803.1, 1413 aa)
- RpoD, DNA-directed RNA polymerase, sigma subunit (sigma70/sigma32) (COG0568): PUV54_RS04845 (WP_274494448.1, 306 aa), PUV54_RS12450 (WP_274492582.1, 659 aa)
- RpoE, DNA-directed RNA polymerase specialized sigma subunit, sigma24 family (COG1595): PUV54_RS01365 (WP_274493722.1, 198 aa), PUV54_RS02160 (WP_274493876.1, 187 aa), PUV54_RS02860 (WP_274494022.1, 198 aa), PUV54_RS04285 (WP_274494332.1, 186 aa), PUV54_RS04485 (WP_274495209.1, 183 aa), PUV54_RS13980 (WP_274492882.1, 172 aa)
- RpoN, DNA-directed RNA polymerase specialized sigma subunit, sigma54 homolog (COG1508): PUV54_RS01015 (WP_274493652.1, 488 aa)
- RpoZ, DNA-directed RNA polymerase, subunit K/omega (COG1758): PUV54_RS11225 (WP_274492329.1, 121 aa)
Not found in this genome: RpoE (COG3343), RpoEps (COG5503), RpoF (COG1460), FliA (COG1191), RPB5 (COG2012), RPB7 (COG1095), RPB9 (COG1594), RPB11 (COG1761), RPC10 (COG1996)

Pathway or system: RNA polymerase.
